Vradi05g00550 targets
Vigna radiata, PlantRegMap

Method: promoter motif matches that lie in conserved elements or pass the FunTFBS conservation filter

Targets with a functional binding site (FunTFBS) (40):
Vradi0007s00710, Vradi0007s02290, Vradi0023s00240, Vradi0179s00380, Vradi0190s00250, Vradi01g04020, Vradi01g05440, Vradi01g12140, Vradi0234s00220, Vradi02g00540, Vradi02g03710, Vradi02g05410, Vradi02g08720, Vradi02g13530, Vradi0335s00060, Vradi03g03980, Vradi03g06990, Vradi03g08000, Vradi04g01880, Vradi04g07140, Vradi05g00360, Vradi05g07140, Vradi05g12250, Vradi06g10610, Vradi06g12290,
Vradi07g02720, Vradi07g03920, Vradi07g04150, Vradi07g11610, Vradi07g21270, Vradi07g27000, Vradi08g04980, Vradi08g20180, Vradi08g23160, Vradi09g00880, Vradi09g04700, Vradi10g04150, Vradi11g03750, Vradi11g07080, Vradi11g08630

Targets with a motif in a conserved element (239):
Vradi05g00380, Vradi01g03230, Vradi01g03940, Vradi0007s02270, Vradi06g14350, Vradi05g17190, Vradi01g05320, Vradi05g19590, Vradi03g05860, Vradi0233s00090, Vradi04g06070, Vradi11g04230, Vradi09g08950, Vradi05g10780, Vradi03g08750, Vradi07g26890, Vradi01g10730, Vradi0083s00830, Vradi06g11260, Vradi08g23240, Vradi06g14630, Vradi05g12060, Vradi05g12920, Vradi0374s00010, Vradi0007s01390,
Vradi02g01880, Vradi07g30930, Vradi02g05710, Vradi05g14380, Vradi03g07900, Vradi02g13800, Vradi06g04480, Vradi07g27660, Vradi02g01980, Vradi04g09300, Vradi06g08680, Vradi0083s01090, Vradi05g14140, Vradi07g03770, Vradi09g07050, Vradi0086s00580, Vradi05g13410, Vradi0215s00140, Vradi08g22450, Vradi07g20480, Vradi05g00540, Vradi05g19540, Vradi0364s00130, Vradi05g05530, Vradi0048s00820,
Vradi11g07520, Vradi07g28820, Vradi09g00410, Vradi08g23140, Vradi05g08940, Vradi04g07110, Vradi05g08770, Vradi08g15890, Vradi07g15400, Vradi02g14200, Vradi08g15260, Vradi09g01210, Vradi11g07380, Vradi03g05210, Vradi05g07240, Vradi11g13050, Vradi09g00080, Vradi01g13750, Vradi05g01740, Vradi07g27620, Vradi01g09150, Vradi05g18290, Vradi06g14760, Vradi06g03800, Vradi06g16840,
Vradi0184s00040, Vradi11g08370, Vradi06g07600, Vradi0235s00080, Vradi05g05180, Vradi02g02210, Vradi0184s00140, Vradi05g15270, Vradi0083s00280, Vradi09g01420, Vradi05g13760, Vradi06g01650, Vradi0234s00270, Vradi0158s00440, Vradi05g17670, Vradi01g02060, Vradi05g18410, Vradi06g09710, Vradi09g07790, Vradi0007s02580, Vradi06g04850, Vradi08g20310, Vradi04g03140, Vradi01g02860, Vradi02g09640,
Vradi05g16130, Vradi05g22170, Vradi09g07010, Vradi0158s00140, Vradi08g19050, Vradi07g19880, Vradi05g20480, Vradi0185s00030, Vradi06g16030, Vradi08g21410, Vradi10g09210, Vradi07g28660, Vradi08g06650, Vradi07g29940, Vradi01g13740, Vradi01g03720, Vradi05g14690, Vradi03g02810, Vradi08g03780, Vradi06g13800, Vradi06g02840, Vradi0161s00320, Vradi03g05850, Vradi03g05870, Vradi11g08800,
Vradi10g10890, Vradi05g04160, Vradi0134s00350, Vradi05g11250, Vradi07g28000, Vradi05g21500, Vradi07g24870, Vradi03g01250, Vradi06g16780, Vradi08g06500, Vradi04g04030, Vradi05g08040, Vradi09g09460, Vradi07g14180, Vradi08g01910, Vradi07g28630, Vradi07g19010, Vradi06g01510, Vradi02g14330, Vradi02g02790, Vradi04g02810, Vradi0315s00090, Vradi07g19110, Vradi02g08510, Vradi08g19430,
Vradi0253s00140, Vradi04g02550, Vradi04g00910, Vradi0473s00050, Vradi07g31330, Vradi0023s00610, Vradi07g02670, Vradi11g08390, Vradi09g09910, Vradi0171s00270, Vradi0233s00010, Vradi09g07280, Vradi08g12210, Vradi10g09700, Vradi05g18090, Vradi06g08820, Vradi01g08430, Vradi08g10640, Vradi03g00100, Vradi05g08450, Vradi08g20490, Vradi05g15560, Vradi01g08720, Vradi06g06650, Vradi07g13500,
Vradi06g10020, Vradi05g21200, Vradi03g03560, Vradi05g11510, Vradi04g03820, Vradi05g08540, Vradi03g09600, Vradi0083s01010, Vradi0363s00170, Vradi10g00340, Vradi07g23000, Vradi05g07820, Vradi08g13300, Vradi02g02330, Vradi0153s00400, Vradi10g01320, Vradi06g00180, Vradi05g15040, Vradi07g15640, Vradi01g04230, Vradi11g08520, Vradi07g19100, Vradi0246s00190, Vradi05g08360, Vradi0153s00160,
Vradi08g15760, Vradi08g23250, Vradi03g00950, Vradi06g04270, Vradi02g06760, Vradi0083s00720, Vradi05g14480, Vradi07g23400, Vradi06g09750, Vradi07g25370, Vradi05g00370, Vradi06g16340, Vradi04g08580, Vradi08g11370, Vradi04g03320, Vradi03g07880, Vradi0007s01710, Vradi05g09350, Vradi03g08070, Vradi08g03800, Vradi0215s00360, Vradi05g22430, Vradi03g02160, Vradi06g16700, Vradi07g15140,
Vradi04g06110, Vradi05g02160, Vradi10g05550, Vradi05g03320, Vradi01g01730, Vradi03g02530, Vradi07g29280, Vradi06g16870, Vradi08g05240, Vradi05g05620, Vradi04g05160, Vradi08g01760, Vradi07g22160, Vradi04g11640
